A KEGG organism pathway
Organism: Desulfovibrio piger (Prokaryotes > Bacteria > Thermodesulfobacteriota > Desulfovibrio)
Projected from a reference pathway through KEGG orthologs, so not all of it need apply to this organism.
Only part of this genome's gene assignments is listed here.

Reactions
Malonyl-CoA + Acyl-carrier protein => Malonyl-[acyl-carrier protein]. Malonyl-CoA + Acyl-carrier protein <=> CoA + Malonyl-[acyl-carrier protein] (R01626, EC 2.3.1.39). Catalysed by [acyl-carrier-protein] S-malonyltransferase: DESPIGER_1212.

Name of this pathway: Mycolic acid biosynthesis - Desulfovibrio piger
KEGG pathway dpg00074
Class: Metabolism > Lipid metabolism
